Pyrimidine metabolism in Gordonia aichiensis NBRC 108223
Subsystem of EMBL GEMs Gordonia aichiensis NBRC 108223, a genome-scale metabolic model of Gordonia aichiensis NBRC 108223. It holds 3 reactions and 2 genes.
The model file names no subsystems; reactions are grouped by the subsystem or pathway that their identifiers have in BiGG, VMH, KEGG or MetaCyc, so a group may be only a fragment of its pathway.

reaction | equation | compartment | EC | gene rule | PMID
DCTPD2: DCTP deaminase | CTP + H+ + H2O => Ammonium + UTP | cytosol | 3.5.4.13 | WP_005177454.1 | -
ITCY: ITP:cytidine 5'-phosphotransferase | Cytidine + ITP => CMP + H+ + IDP | cytosol | 2.7.1.48 | WP_040518275.1 | -
URIK3: Uridine kinase (ITP:Uridine) | ITP + Uridine => H+ + IDP + UMP | cytosol | 2.7.1.48 | WP_040518275.1 | -

Genes: WP_005177454.1, WP_040518275.1